Oryzalide A biosynthesis

Organism: Cynara cardunculus var. scolymus
Source: Plant Reactome R-CCD-9610720; GO: diterpene phytoalexin biosynthetic process (GO:0051502)

Inferred computationally, by protein orthology, from the curated rice pathway; names of forms and residue numbers follow that pathway's proteins.

Parent pathway: Secondary metabolism

Steps:

(1) ent-isokaurene biosynthesis
Inputs: ent-copalyl diphosphate
Outputs: diphosphate + ent-isokaurene
Location: plastid stroma
Catalyst: Homologues of ent-isokaurene synthase, ent-isokaurene synthase activity
Where:
  ent-copalyl diphosphate = 5beta,9alpha,10alpha-labda-8(20),13-dien-15-yl diphosphate
  Homologues of ent-isokaurene synthase = any of Ccrd_000587, Ccrd_000588

Participating genes (2): Ccrd_000587, Ccrd_000588